Organism: Vaccinium macrocarpon
Source: MapMan bin assignment (PLAZA 5.0)

Genes assigned to this bin (1):
- vmacro03578

MapMan bin: Protein modification > targeting peptide maturation > endomembrane system > site-2 protease (S2P)
Identifier: 18.11.1.3
Parent bin: Protein modification > targeting peptide maturation > endomembrane system
